Glycerophospholipid metabolism in Alkalimonas amylolytica

Class: Membrane lipid metabolism. Proteins placed by automatic annotation (unreviewed entries).

Member: glycerol-3-phosphate dehydrogenase [NAD(P)(+)] (EC 1.1.1.94); glycerol-3-phosphate dehydrogenase (NAD(+)) (EC 1.1.1.8). Genes: gpsA (SAMN04488051_102426, A0A1H4A025)
  sn-glycerol 3-phosphate + NAD(+) = dihydroxyacetone phosphate + NADH + H(+) [RHEA:11092]
  sn-glycerol 3-phosphate + NADP(+) = dihydroxyacetone phosphate + NADPH + H(+) [RHEA:11096]
